# Solute transport > carrier-mediated transport > CPA superfamily > CPA-1 family > proton:lithium/sodium cation antiporter (SOS1)

Organism: Calamus simplicifolius
Source: MapMan bin assignment (PLAZA 5.0)

Genes assigned to this bin (3):
- CALSI_Maker00014813
- CALSI_Maker00025508
- CALSI_Maker00027321

Identifier: 24.2.8.1.2
Parent bin: Solute transport > carrier-mediated transport > CPA superfamily > CPA-1 family
